One subsystem of Path2Models BMID000000140528, a genome-scale metabolic model of Drosophila erecta: 1 reaction and 2 genes.
The model assigns no subsystems; reactions are grouped by the KEGG pathway of their KEGG reaction, so a group may be only a fragment of its pathway. Arrows are two-way because the pipeline did not curate directions.

1. (S)-3-Hydroxybutanoyl-CoA hydro-lyase, EC 4.2.1.-, 4.2.1.116, 4.2.1.17, 4.2.1.55
   H2O + crotonoyl-CoA(4-) ⇌ (S)-3-hydroxybutanoyl-CoA(4-)  (intracellular)
   Genes: Echs1 [Dere_GG22466] or Mtpalpha [Dere_GG24022]
   KEGG R03026

Genes: Echs1, Mtpalpha

Subsystem: Aminobenzoate degradation